(R,R)-butane-2,3-diol biosynthesis in Colletotrichum musicola

Class: Polyol metabolism. Proteins placed by automatic annotation (unreviewed entries).

Sub-pathway: (R,R)-butane-2,3-diol from pyruvate
Step 2 of 3: acetolactate decarboxylase (EC 4.1.1.5). Genes: CMUS01_09911 (A0A8H6K5I0)
  (2S)-2-acetolactate + H(+) = (R)-acetoin + CO2 [RHEA:21580]
